Organism: Microbotryum intermedium. Proteins placed by automatic annotation (unreviewed entries).

Member: glutathione gamma-glutamate hydrolase (EC 3.4.19.13); gamma-glutamyltransferase (EC 2.3.2.2). Genes: BQ2448_7520 (A0A238FNY4)
  an S-substituted glutathione + H2O = an S-substituted L-cysteinylglycine + L-glutamate [RHEA:59468]
  glutathione + H2O = L-cysteinylglycine + L-glutamate [RHEA:28807]
  an N-terminal (5-L-glutamyl)-[peptide] + an alpha-amino acid = 5-L-glutamyl amino acid + an N-terminal L-alpha-aminoacyl-[peptide] [RHEA:23904]

Pathway: glutathione metabolism (sulfur metabolism) in Microbotryum intermedium.
